Phenylalanine, tyrosine and tryptophan biosynthesis - Actinobaculum sp. 313
KEGG pathway actt00400
Organism: Actinobaculum sp. 313 (Prokaryotes > Bacteria > Actinomycetota > Actinobaculum)
Derived from the reference map by orthology, which does not show that the pathway is active here.
Class: Metabolism > Amino acid metabolism

Shikimate pathway, phosphoenolpyruvate + erythrose-4P => chorismate (module M00022, partly present)
(1) Phosphoenolpyruvate + D-Erythrose 4-phosphate => 2-Dehydro-3-deoxy-D-arabino-heptonate 7-phosphate. Phosphoenolpyruvate + D-Erythrose 4-phosphate + H2O <=> 2-Dehydro-3-deoxy-D-arabino-heptonate 7-phosphate + Orthophosphate (R01826, EC 2.5.1.54). Catalysed by 3-deoxy-7-phosphoheptulonate synthase: DDD63_06890.
(2) 2-Dehydro-3-deoxy-D-arabino-heptonate 7-phosphate => 3-Dehydroquinate. 2-Dehydro-3-deoxy-D-arabino-heptonate 7-phosphate <=> 3-Dehydroquinate + Orthophosphate (R03083, EC 4.2.3.4). Catalysed by 3-dehydroquinate synthase: aroB (DDD63_01150), aroB (DDD63_05985).
(3) 3-Dehydroquinate <=> 3-Dehydroshikimate. 3-Dehydroquinate <=> 3-Dehydroshikimate + H2O (R03084, EC 4.2.1.10). Catalysed by 3-dehydroquinate dehydratase I: DDD63_11085, aroD (DDD63_09285).
(4) 3-Dehydroshikimate <=> Shikimate. Reaction R02413. No gene is listed for this step.
(5) Shikimate => Shikimate 3-phosphate. ATP + Shikimate <=> ADP + Shikimate 3-phosphate (R02412, EC 2.7.1.71). Catalysed by shikimate kinase: DDD63_05990.
(6) Shikimate 3-phosphate <=> 5-O-(1-Carboxyvinyl)-3-phosphoshikimate. Phosphoenolpyruvate + Shikimate 3-phosphate <=> Orthophosphate + 5-O-(1-Carboxyvinyl)-3-phosphoshikimate (R03460, EC 2.5.1.19). Catalysed by 3-phosphoshikimate 1-carboxyvinyltransferase: aroA (DDD63_09355).
(7) 5-O-(1-Carboxyvinyl)-3-phosphoshikimate => Chorismate. 5-O-(1-Carboxyvinyl)-3-phosphoshikimate <=> Chorismate + Orthophosphate (R01714, EC 4.2.3.5). Catalysed by chorismate synthase: DDD63_05975.

Phenylalanine biosynthesis, chorismate => phenylpyruvate => phenylalanine (module M00024, partly present)
(1) Chorismate <=> Prephenate (R01715, EC 5.4.99.5). Catalysed by chorismate mutase: DDD63_08220.
(2) Prephenate => Phenylpyruvate. Prephenate <=> Phenylpyruvate + H2O + CO2 (R01373, EC 4.2.1.51). Catalysed by prephenate dehydratase: DDD63_00920.
(3) Phenylpyruvate <=> L-Phenylalanine. L-Phenylalanine + 2-Oxoglutarate <=> Phenylpyruvate + L-Glutamate (R00694, EC 2.6.1.1, 2.6.1.9). Catalysed by aspartate aminotransferase: DDD63_03525; histidinol-phosphate aminotransferase: DDD63_05605.

Tyrosine biosynthesis, chorismate => HPP => tyrosine (module M00025, partly present)
(1) Chorismate <=> Prephenate. Reaction R01715 (DDD63_08220), as in step 1 of module M00024.
(2) Prephenate <=> 3-(4-Hydroxyphenyl)pyruvate. Prephenate + NAD+ <=> 3-(4-Hydroxyphenyl)pyruvate + CO2 + NADH + H+ (R01728, EC 1.3.1.12). Catalysed by prephenate dehydrogenase: DDD63_08015.
(3) 3-(4-Hydroxyphenyl)pyruvate <=> L-Tyrosine. L-Tyrosine + 2-Oxoglutarate <=> 3-(4-Hydroxyphenyl)pyruvate + L-Glutamate (R00734, EC 2.6.1.1, 2.6.1.9). Catalysed by aspartate aminotransferase: DDD63_03525; histidinol-phosphate aminotransferase: DDD63_05605.

Further reactions
* Anthranilate <=> N-(5-Phospho-D-ribosyl)anthranilate. N-(5-Phospho-D-ribosyl)anthranilate + Diphosphate <=> Anthranilate + 5-Phospho-alpha-D-ribose 1-diphosphate (R01073, EC 2.4.2.18). Catalysed by anthranilate phosphoribosyltransferase: trpD (DDD63_06950).
* N-(5-Phospho-D-ribosyl)anthranilate <=> 1-(2-Carboxyphenylamino)-1-deoxy-D-ribulose 5-phosphate (R03509, EC 5.3.1.24). Catalysed by phosphoribosyl isomerase A: DDD63_05625.
* 1-(2-Carboxyphenylamino)-1-deoxy-D-ribulose 5-phosphate <=> Indoleglycerol phosphate. 1-(2-Carboxyphenylamino)-1-deoxy-D-ribulose 5-phosphate <=> Indoleglycerol phosphate + CO2 + H2O (R03508, EC 4.1.1.48). Catalysed by indole-3-glycerol phosphate synthase: DDD63_05870.
* Indoleglycerol phosphate <=> L-Tryptophan. L-Serine + Indoleglycerol phosphate <=> L-Tryptophan + D-Glyceraldehyde 3-phosphate + H2O (R02722, EC 4.2.1.20). Catalysed by tryptophan synthase beta chain: trpB (DDD63_05875).
* L-Arogenate => L-Phenylalanine. L-Arogenate <=> L-Phenylalanine + H2O + CO2 (R00691, EC 4.2.1.51). Catalysed by prephenate dehydratase: DDD63_00920.
* Indoleglycerol phosphate <=> Indole. Indoleglycerol phosphate <=> Indole + D-Glyceraldehyde 3-phosphate (R02340, EC 4.2.1.20). Catalysed by tryptophan synthase beta chain: trpB.
* Indole => L-Tryptophan. L-Serine + Indole <=> L-Tryptophan + H2O (R00674, EC 4.2.1.20). Catalysed by tryptophan synthase beta chain: trpB.
